Organism: Alloscardovia macacae. Proteins placed by automatic annotation (unreviewed entries).

Sub-pathway: D-alanine from L-alanine
Step 1 of 1: alanine racemase (EC 5.1.1.1). Genes: ALMA_1318 (A0A261F3W9)
  L-alanine = D-alanine [RHEA:20249]

Pathway: D-alanine biosynthesis (amino-acid biosynthesis) in Alloscardovia macacae.
